Phytohormone action > abscisic acid > perception and signalling > receptor activities > cytoplasm-localized receptor complex > regulatory phosphatase component
Digitaria exilis, MapMan bin assignment (PLAZA 5.0)

Identifier: 11.1.2.1.1.2
Parent bin: Phytohormone action > abscisic acid > perception and signalling > receptor activities > cytoplasm-localized receptor complex

Genes assigned to this bin (8):
Dexi5B01G0018520, Dexi3A01G0014680, Dexi3A01G0017820, Dexi3B01G0014880, Dexi5A01G0025030, Dexi5A01G0018190, Dexi5B01G0025260, Dexi3B01G0018230
